Pathway: Tyrosine metabolism - Candidatus Methanogranum gryphiswaldense
KEGG pathway meuz00350
Organism: Candidatus Methanogranum gryphiswaldense (Prokaryotes > Archaea > Thermoplasmatota > Methanogranum)
Genes are placed on KEGG's reference pathway by orthology. The organism may not use every step.
Class: Metabolism > Amino acid metabolism

Reactions
* L-Tyrosine <=> 3-(4-Hydroxyphenyl)pyruvate. L-Tyrosine + 2-Oxoglutarate <=> 3-(4-Hydroxyphenyl)pyruvate + L-Glutamate (R00734, EC 2.6.1.1, 2.6.1.9). Catalysed by aspartate aminotransferase: KRP56_00925, KRP56_01930; histidinol-phosphate aminotransferase: hisC (KRP56_02655).
* L-Tyrosine => Tyramine. L-Tyrosine <=> Tyramine + CO2 (R00736, EC 4.1.1.25). Catalysed by tyrosine decarboxylase / aspartate 1-decarboxylase: mfnA (KRP56_00750).
* Succinate semialdehyde => Succinate. Succinate semialdehyde + NAD+ + H2O <=> Succinate + NADH + H+ (R00713, EC 1.2.1.16). Catalysed by succinate-semialdehyde dehydrogenase / glutarate-semialdehyde dehydrogenase: KRP56_01660.
* Succinate semialdehyde => Succinate. Succinate semialdehyde + NADP+ + H2O <=> Succinate + NADPH + H+ (R00714, EC 1.2.1.16, 1.2.1.79). Catalysed by succinate-semialdehyde dehydrogenase / glutarate-semialdehyde dehydrogenase: KRP56_01660.
